Carbohydrate metabolism > nucleotide sugar biosynthesis > UDP-N-acetylglucosamine biosynthesis > de novo biosynthesis > glutamine:fructose-6-phosphate amidotransferase
Miscanthus sinensis, MapMan bin assignment (PLAZA 5.0)

Identifier: 3.13.9.1.1
Parent bin: Carbohydrate metabolism > nucleotide sugar biosynthesis > UDP-N-acetylglucosamine biosynthesis > de novo biosynthesis

Genes assigned to this bin (2):
- Misin15G007200
- Misin14G048100
